Dimethylallyl diphosphate biosynthesis in Amycolatopsis acidiphila

Class: Isoprenoid biosynthesis. Proteins placed by automatic annotation (unreviewed entries).

Sub-pathway: dimethylallyl diphosphate from (2E)-4-hydroxy-3-methylbutenyl diphosphate
Step 1 of 1: 4-hydroxy-3-methylbut-2-enyl diphosphate reductase (EC 1.17.7.4). Genes: ispH (FNH06_25850, A0A558A3X5), ispH (FNH06_25405, A0A558A4D6)
  dimethylallyl diphosphate + 2 oxidized [2Fe-2S]-[ferredoxin] + H2O = (2E)-4-hydroxy-3-methylbut-2-enyl diphosphate + 2 reduced [2Fe-2S]-[ferredoxin] + 2 H(+) [RHEA:24825]
  isopentenyl diphosphate + 2 oxidized [2Fe-2S]-[ferredoxin] + H2O = (2E)-4-hydroxy-3-methylbut-2-enyl diphosphate + 2 reduced [2Fe-2S]-[ferredoxin] + 2 H(+) [RHEA:24488]

Sub-pathway: dimethylallyl diphosphate from isopentenyl diphosphate
Step 1 of 1: isopentenyl-diphosphate Delta-isomerase (EC 5.3.3.2). Genes: idi (FNH06_26605, A0A558A3C7)
  isopentenyl diphosphate = dimethylallyl diphosphate [RHEA:23284]
